# Fructose and mannose metabolism - Pseudoalteromonas distincta
KEGG pathway pdv00051
Organism: Pseudoalteromonas distincta (Prokaryotes > Bacteria > other Gammaproteobacteria > Pseudoalteromonas)
The steps and any description are KEGG's general ones. This genome's genes are matched to them by orthology.
Class: Metabolism > Carbohydrate metabolism

[GDP-Man biosynthesis, Fru-6P => GDP-Man (module M01000, complete in this genome)]
1. D-Fructose 6-phosphate <=> D-Mannose 6-phosphate. D-Mannose 6-phosphate <=> D-Fructose 6-phosphate (R00772, EC 5.3.1.8). Catalysed by mannose-1-phosphate guanylyltransferase / mannose-6-phosphate isomerase: FFU37_16040.
2. D-Mannose 6-phosphate <=> D-Mannose 1-phosphate (R01818, EC 5.4.2.8). Catalysed by phosphomannomutase: FFU37_01005, FFU37_01095.
3. D-Mannose 1-phosphate => GDP-mannose. GTP + D-Mannose 1-phosphate <=> Diphosphate + GDP-mannose (R00885, EC 2.7.7.13). Catalysed by mannose-1-phosphate guanylyltransferase: FFU37_01000, FFU37_01090, FFU37_05440; mannose-1-phosphate guanylyltransferase / mannose-6-phosphate isomerase: FFU37_16040.

[GDP-L-Fuc biosynthesis, GDP-Man => GDP-L-Fuc (module M01016, complete in this genome)]
1. GDP-mannose => GDP-4-dehydro-6-deoxy-D-mannose. GDP-mannose <=> GDP-4-dehydro-6-deoxy-D-mannose + H2O (R00888, EC 4.2.1.47). Catalysed by GDPmannose 4,6-dehydratase: gmd (FFU37_00985), gmd (FFU37_05425).
2. GDP-4-dehydro-6-deoxy-D-mannose => GDP-L-fucose. GDP-L-fucose + NADP+ <=> GDP-4-dehydro-6-deoxy-D-mannose + NADPH + H+ (R05692, EC 1.1.1.271). Catalysed by GDP-L-fucose synthase: FFU37_00990, FFU37_05430.

[Further reactions]
* D-Fructose => D-Fructose 6-phosphate. ATP + D-Fructose <=> ADP + D-Fructose 6-phosphate (R00760, EC 2.7.1.4). Catalysed by fructokinase: FFU37_13255, FFU37_18875, FFU37_18925.
* D-Fructose 1,6-bisphosphate => D-Fructose 6-phosphate. D-Fructose 1,6-bisphosphate + H2O <=> D-Fructose 6-phosphate + Orthophosphate (R00762, EC 3.1.3.11). Catalysed by fructose-1,6-bisphosphatase I: FFU37_09465, FFU37_13110.
* D-Fructose 1,6-bisphosphate <=> D-Glyceraldehyde 3-phosphate. D-Fructose 1,6-bisphosphate <=> Glycerone phosphate + D-Glyceraldehyde 3-phosphate (R01068, EC 4.1.2.13). Catalysed by fructose-bisphosphate aldolase, class II: fbaA (FFU37_09470), FFU37_12025.
* D-Glyceraldehyde 3-phosphate <=> Glycerone phosphate (R01015, EC 5.3.1.1). Catalysed by triosephosphate isomerase (TIM): FFU37_03600.
* D-Fructose 1-phosphate <=> Glycerone phosphate + D-Glyceraldehyde (R02568, EC 4.1.2.13). Catalysed by fructose-bisphosphate aldolase, class II: fbaA, FFU37_12025.
* Fructan => D-Fructose. Fructan(n+1) + H2O <=> D-Fructose + Fructan(n) (R00879, EC 3.2.1.80). Catalysed by fructan beta-fructosidase: FFU37_07915, FFU37_18450.
* alpha-D-Glucose <=> D-Fructose (R00878, EC 5.3.1.5). Catalysed by xylose isomerase: xylA (FFU37_07835).
* L-Fucose => L-Fucono-1,5-lactone. L-Fucose + NAD+ <=> L-Fucono-1,5-lactone + NADH + H+ (R08926, EC 1.1.1.122). Catalysed by D-threo-aldose 1-dehydrogenase: FFU37_17375.
* Mannitol <=> D-Fructose. Mannitol + NAD+ <=> D-Fructose + NADH + H+ (R00868, EC 1.1.1.67). Catalysed by mannitol 2-dehydrogenase: FFU37_18870.

[Other genes on the map]
* FFU37_13260: AGE family epimerase/isomerase [K29027; EC 5.3.1.7]

[Modules complete in this genome]
* GDP-L-Fuc biosynthesis, GDP-Man => GDP-L-Fuc (M01016)
* GDP-Man biosynthesis, Fru-6P => GDP-Man (M01000)
